# Protein biosynthesis > mRNA quality control > Exon Junction complex (EJC)

Organism: Tripterygium wilfordii
Source: MapMan bin assignment (PLAZA 5.0)

Protein biosynthesis > mRNA quality control > Exon Junction complex (EJC) > core components (10):
TWI12G0521, TWI18G0488, TWI23G1276, TWI32G0677, TWI34G0098, TWI59G0764, TWI60G0042, TWI74G0949, TWI75G0984, TWI77G0023

Protein biosynthesis > mRNA quality control > Exon Junction complex (EJC) > peripheral components (10):
- TWI14G0535
- TWI23G0447
- TWI23G0644
- TWI38G1616
- TWI39G0564
- TWI53G1642
- TWI59G1038
- TWI59G1202
- TWI74G0010
- TWI77G0890

Identifier: 17.3.1
Parent bin: Protein biosynthesis > mRNA quality control
Child terms with annotated genes: Protein biosynthesis > mRNA quality control > Exon Junction complex (EJC) > core components (10); Protein biosynthesis > mRNA quality control > Exon Junction complex (EJC) > peripheral components (10)
